Organism: Ovis aries

Receptors in cell-cell communication lists:
- GRPR: listed by ConnectomeDB2025; inferred from the human pair; PMID 1720612
- NMBR: listed by ConnectomeDB2025; inferred from the human pair; PMID 10454496, 7838118, 8253343, 8392057

Ligand: NMB